One subsystem of EMBL GEMs Legionella nautarum ATCC 49506, a genome-scale metabolic model of Legionella nautarum ATCC 49506: 15 reactions and 16 genes.
The model file names no subsystems; reactions are grouped by the subsystem or pathway that their identifiers have in BiGG, VMH, KEGG or MetaCyc, so a group may be only a fragment of its pathway.

1. Phosphoribosylpyrophosphate synthetase, EC 2.7.6.1
   ATP + Alpha-D-Ribose 5-phosphate <-> AMP + H+ + 5-Phospho-alpha-D-ribose 1-diphosphate  (cytosol)
   Genes: WP_058505777.1

2. ATP phosphoribosyltransferase, EC 2.4.2.17
   ATP + 5-Phospho-alpha-D-ribose 1-diphosphate -> Diphosphate + 1-(5-Phosphoribosyl)-ATP  (cytosol)
   Genes: WP_058504110.1

3. Phosphoribosyl-ATP pyrophosphatase, EC 3.6.1.31
   H2O + 1-(5-Phosphoribosyl)-ATP -> H+ + Diphosphate + 1-(5-Phosphoribosyl)-AMP  (cytosol)
   Genes: WP_058504103.1

4. Phosphoribosyl-AMP cyclohydrolase, EC 3.5.4.19
   H2O + 1-(5-Phosphoribosyl)-AMP -> 1-(5-Phosphoribosyl)-5-[(5-phosphoribosylamino)methylideneamino]imidazole-4-carboxamide  (cytosol)
   Genes: WP_058504103.1

5. 1-(5-phosphoribosyl)-5-[(5-phosphoribosylamino)methylideneamino)imidazole-4-carboxamide isomerase, EC 5.3.1.16
   1-(5-Phosphoribosyl)-5-[(5-phosphoribosylamino)methylideneamino]imidazole-4-carboxamide <-> 5-[(5-phospho-1-deoxyribulos-1-ylamino)methylideneamino]-1-(5-phosphoribosyl)imidazole-4-carboxamide  (cytosol)
   Genes: WP_058504105.1

6. Imidazole-glycerol-3-phosphate synthase, EC 4.1.3.-
   L-Glutamine + 5-[(5-phospho-1-deoxyribulos-1-ylamino)methylideneamino]-1-(5-phosphoribosyl)imidazole-4-carboxamide -> 5-Amino-1-(5-Phospho-D-ribosyl)imidazole-4-carboxamide + D-erythro-1-(Imidazol-4-yl)glycerol 3-phosphate + L-Glutamate + H+  (cytosol)
   Genes: WP_058504104.1 and WP_058504106.1

7. Imidazoleglycerol-phosphate dehydratase, EC 4.2.1.19
   D-erythro-1-(Imidazol-4-yl)glycerol 3-phosphate -> H2O + 3-(Imidazol-4-yl)-2-oxopropyl phosphate  (cytosol)
   Genes: WP_058504107.1

8. Histidinol-phosphate transaminase, EC 2.6.1.9
   L-Glutamate + 3-(Imidazol-4-yl)-2-oxopropyl phosphate -> 2-Oxoglutarate + L-Histidinol phosphate  (cytosol)
   Genes: WP_058504108.1

9. Histidinol-phosphatase, EC 3.1.3.15
   H2O + L-Histidinol phosphate -> L-Histidinol + Phosphate  (cytosol)
   Genes: WP_058503522.1 or WP_058504107.1

10. Histidinol dehydrogenase, EC 1.1.1.23
   H2O + L-Histidinol + 2 NAD+ -> 3 H+ + L-Histidine + 2 NADH  (cytosol)
   Genes: WP_058504109.1

11. Histidase r, EC 4.3.1.3
   L-Histidine -> Ammonium + Urocanate  (cytosol)
   Genes: WP_058504829.1 or WP_083503750.1

12. Urocanase, EC 4.2.1.49
   H2O + Urocanate -> 4-Imidazolone-5-propanoate  (cytosol)
   Genes: WP_058504268.1

13. Imidazolonepropionase, EC 3.5.2.7
   H2O + 4-Imidazolone-5-propanoate -> H+ + N-Formimidoyl-L-glutamate  (cytosol)
   Genes: WP_058503739.1

14. FORGLUIH, EC 3.5.3.13
   2 H+ + H2O + N-Formimidoyl-L-glutamate -> Ammonia + N-Formyl-L-glutamate  (cytosol)
   Genes: WP_058505289.1

15. N-Formyl-L-glutamate amidohydrolase, EC 3.5.1.68
   H2O + N-Formyl-L-glutamate -> Formate + L-Glutamate + 2 H+  (cytosol)
   Genes: WP_058505288.1

Genes: WP_058504110.1, WP_058505289.1, WP_058504829.1, WP_083503750.1, WP_058504109.1, WP_058503522.1, WP_058504107.1, WP_058504108.1, WP_058504104.1, WP_058504106.1, WP_058503739.1, WP_058505288.1, WP_058504103.1, WP_058504105.1, WP_058505777.1, WP_058504268.1

Subsystem: Histidine metabolism